Organism: Cryobacterium arcticum PAMC 27867, genome GCF_001679725.1 (Actinomycetota); 7 of 12 orthologous groups of one pathway present.

- ribA, GTP cyclohydrolase II (COG0807; EC 3.5.4.25): PA27867_RS02910 (WP_066592949.1, 420 aa)
- RibD1, Diaminohydroxyphosphoribosylaminopyrimidine deaminase (COG0117; EC 3.5.4.26): PA27867_RS02920 (WP_066592956.1, 356 aa)
- RibD2, 5-amino-6-(5-phosphoribosylamino)uracil reductase (COG1985; EC 1.1.1.193): PA27867_RS02920 (WP_066592956.1, 356 aa), PA27867_RS14035 (WP_066597319.1, 260 aa)
- RibB, 3,4-dihydroxy-2-butanone 4-phosphate synthase (COG0108; EC 4.1.99.12): PA27867_RS02910 (WP_066592949.1, 420 aa)
- RibE, 6,7-dimethyl-8-ribityllumazine synthase (COG0054; EC 2.5.1.78): PA27867_RS02905 (WP_066592947.1, 157 aa)
- RibC, Riboflavin synthase (COG0307; EC 2.5.1.9): PA27867_RS02915 (WP_066592954.1, 232 aa)
- RibF1, FAD synthase (COG0196; EC 2.7.7.2): PA27867_RS04525 (WP_066599074.1, 313 aa), PA27867_RS14420 (WP_066597455.1, 143 aa)
Not found in this genome: gch3 (COG2429), ArfB (COG1402), RibCA (COG1731), RifK (COG1339), RibL (COG0615)

Pathway or system: Riboflavin/FAD biosynthesis.
